Organism: Photobacterium marinum. Proteins placed by automatic annotation (unreviewed entries).

Sub-pathway: dimethylallyl diphosphate from (2E)-4-hydroxy-3-methylbutenyl diphosphate
Step 1 of 1: 4-hydroxy-3-methylbut-2-enyl diphosphate reductase (EC 1.17.7.4). Genes: ispH (C942_00370, L8JFA1)
  isopentenyl diphosphate + 2 oxidized [2Fe-2S]-[ferredoxin] + H2O = (2E)-4-hydroxy-3-methylbut-2-enyl diphosphate + 2 reduced [2Fe-2S]-[ferredoxin] + 2 H(+) [RHEA:24488]
  dimethylallyl diphosphate + 2 oxidized [2Fe-2S]-[ferredoxin] + H2O = (2E)-4-hydroxy-3-methylbut-2-enyl diphosphate + 2 reduced [2Fe-2S]-[ferredoxin] + 2 H(+) [RHEA:24825]

Sub-pathway: dimethylallyl diphosphate from isopentenyl diphosphate
Step 1 of 1: isopentenyl-diphosphate Delta-isomerase (EC 5.3.3.2). Genes: idi (C942_02289, L8J947)
  isopentenyl diphosphate = dimethylallyl diphosphate [RHEA:23284]

Pathway: dimethylallyl diphosphate biosynthesis (isoprenoid biosynthesis) in Photobacterium marinum.
